Gut microbiome atlas model msp_1858: Pentose phosphate pathway
Organism: unclassified Clostridiales 2 (metagenomic species pangenome msp_1858)
8 reactions.
The model file names no subsystems; reactions are grouped by the subsystem or pathway that their identifiers have in BiGG, VMH, KEGG or MetaCyc, so a group may be only a fragment of its pathway.

reaction | equation | compartment | EC | gene rule | PMID
ATP:D-ribose 5-phosphotransferase | ATP + D-Ribose -> ADP + ribose-5-phosphate | cytosol | 2.7.1.15 | - | -
ATP:D-ribose-5-phosphate pyrophosphotransferase | ATP + ribose-5-phosphate -> AMP + PRPP | cytosol | 2.7.6.1 | - | -
D-Ribose-5-phosphate ketol-isomerase | ribose-5-phosphate <-> D-Ribulose5-phosphate | cytosol | 5.3.1.6 | - | -
D-Ribose 1,5-phosphomutase | Ribose 1-phosphate <-> ribose-5-phosphate | cytosol | 5.4.2.2, 5.4.2.7 | - | -
beta-D-Glucose-6-phosphate:NADP+ 1-oxoreductase | NADP + beta-D-Glucose 6-phosphate <-> NADPH + H+ + 6-phospho-D-glucono-1-5-lactone | cytosol | 1.1.1.49 | - | -
2-Deoxy-D-ribose 1-phosphate 1,5-phosphomutase | deoxyribose-1-phosphate <-> deoxyribose-5-phosphate | cytosol | 5.4.2.7 | - | -
2-Deoxy-D-ribose-5-phosphate acetaldehyde-lyase | deoxyribose-5-phosphate <-> Acetaldehyde + Glyceraldehyde3-phosphate | cytosol | 4.1.2.4 | - | -
Sedoheptulose-7-phosphate:D-glyceraldehyde-3-phosphate | Glyceraldehyde3-phosphate + Sedoheptulose7-phosphate -> ribose-5-phosphate + D-Xylulose5-phosphate | cytosol | 2.2.1.1 | - | -